One subsystem of EMBL GEMs Azovibrio restrictus DSM 23866, a genome-scale metabolic model of Azovibrio restrictus DSM 23866: 7 reactions and 15 genes.
The model file names no subsystems; reactions are grouped by the subsystem or pathway that their identifiers have in BiGG, VMH, KEGG or MetaCyc, so a group may be only a fragment of its pathway.

- Allantoin + H2O => Allantoate + H+ in the cytosol. Allantoinase (EC 3.5.2.5), no gene assigned.
- CO2 + 5,10-Methylenetetrahydrofolate + NADH + Ammonium => Glycine + NAD+ + 5,6,7,8-Tetrahydrofolate in the cytosol. GLYCL 2 (EC 2.1.2.10), encoded by WP_043464923.1.
- 2 H+ + Nitrate + 2 Reduced ferredoxin => H2O + Nitrite + 2 Oxidized ferredoxin in the cytosol. Ferredoxin-nitrate reductase (EC 1.7.7.2), encoded by WP_026685277.1.
- 16 ATP + 16 H2O + 4 Ferredoxin (reduced form 4:2) + Nitrogen => 16 ADP + 6 H+ + H2 + 2 Ammonium + 16 Phosphate + 4 Ferredoxin (oxidized form 4:2) in the cytosol. Nitrogenase, encoded by WP_026687648.1 and WP_026687653.1 and WP_026687656.1 and WP_026687659.1 and WP_026687660.1 and WP_026687661.1 and WP_084513783.1.
- Ubiquinol-8 [cytosol] + Nitrate [periplasm] => Ubiquinone-8 [cytosol] + H2O [periplasm] + Nitrite [periplasm]. Nitrate reductase (Ubiquinol-8), encoded by (WP_026685576.1 and WP_026685578.1 and WP_043462973.1) or (WP_026685576.1 and WP_026685577.1 and WP_026685578.1 and WP_043462973.1 and WP_051281701.1).
- Menaquinol 8 [cytosol] + Nitrate [periplasm] => Menaquinone 8 [cytosol] + H2O [periplasm] + Nitrite [periplasm]. Nitrate reductase (Menaquinol-8) (periplasm) (EC 1.7.99.4), encoded by WP_026685576.1 and WP_026685578.1 and WP_043462973.1.
- 2 H+ + H2O + (-)-Ureidoglycolate => CO2 + Glyoxylate + 2 Ammonium in the cytosol. Ureidoglycolate hydrolase (EC 3.5.3.19), encoded by WP_026688260.1.

Subsystem: Nitrogen metabolism